UDP-alpha-D-glucuronate biosynthesis in Thioalkalivibrio halophilus

Class: Nucleotide-sugar biosynthesis. Proteins placed by automatic annotation (unreviewed entries).

Sub-pathway: UDP-alpha-D-glucuronate from UDP-alpha-D-glucose
Step 1 of 1: UDP-glucose 6-dehydrogenase (EC 1.1.1.22). Genes: B1A74_09475 (A0A1V2ZXB7)
  UDP-alpha-D-glucose + 2 NAD(+) + H2O = UDP-alpha-D-glucuronate + 2 NADH + 3 H(+) [RHEA:23596]
